Biotin metabolism in Roseburia intestinalis ERR2230070
Subsystem of AGORA2 Roseburia intestinalis ERR2230070, a genome-scale metabolic model of Roseburia intestinalis ERR2230070, version 2.01. It holds 4 reactions and 4 genes.

reaction | equation | compartment | EC | gene rule | PMID
adenosylmethionine-8-amino-7-oxononanoate transaminase | 8-Amino-7-oxononanoate + S-Adenosyl-L-methionine ⇌ S-Adenosyl-4-methylthio-2-oxobutanoate + 7,8-Diaminononanoate | cytosol | 2.6.1.62 | ERR2230070.contigs.RAST.CDS.1354 | -
dethiobiotin synthase | ATP + CO2 + 7,8-Diaminononanoate → ADP + Dethiobiotin + 3 H+ + phosphate | cytosol | 6.3.3.3 | ERR2230070.contigs.RAST.CDS.1355 | -
Biotin synthase | S-Adenosyl-L-methionine + Dethiobiotin + Sulfur → Biotin + 5-Deoxyadenosine + H+ + L-methionine | cytosol | 2.8.1.6 | ERR2230070.contigs.RAST.CDS.1356 | -
biotin-carboxyl-carrier-protein:carbon-dioxide ligase (ADP-forming) | Holocarboxylase (biotin covalent bound to Lys residue of apoC) + ATP + Bicarbonate → ADP + Carboxybiotin-carboxyl-carrier protein + H+ + phosphate | cytosol | - | unknown genes and ERR2230070.contigs.RAST.CDS.2175 and unknown gene | -